Trehalose biosynthesis in Anopheles quadriannulatus

Class: Glycan biosynthesis. Proteins placed by automatic annotation (unreviewed entries).

Member: trehalose-phosphatase (EC 3.1.3.12). Genes: AQUA017131 (A0A3F2Z256)
  alpha,alpha-trehalose 6-phosphate + H2O = alpha,alpha-trehalose + phosphate [RHEA:23420]
